A KEGG organism pathway
Organism: Bradyrhizobium quebecense (Prokaryotes > Bacteria > Alphaproteobacteria > Bradyrhizobium)
The steps and any description are KEGG's general ones. This genome's genes are matched to them by orthology.

Reaction sequence 1:
(1) 5-Phospho-alpha-D-ribose 1-diphosphate + L-Glutamine => 5-Phosphoribosylamine. 5-Phosphoribosylamine + Diphosphate + L-Glutamate <=> L-Glutamine + 5-Phospho-alpha-D-ribose 1-diphosphate + H2O (R01072, EC 2.4.2.14). Catalysed by amidophosphoribosyltransferase: purF (J4P68_0037070).
(2) 5-Phosphoribosylamine => 5'-Phosphoribosylglycinamide. ATP + 5-Phosphoribosylamine + Glycine <=> ADP + Orthophosphate + 5'-Phosphoribosylglycinamide (R04144, EC 6.3.4.13). Catalysed by phosphoribosylamine---glycine ligase: purD (J4P68_0012010).
(3) 5'-Phosphoribosylglycinamide => 5'-Phosphoribosyl-N-formylglycinamide. 10-Formyltetrahydrofolate + 5'-Phosphoribosylglycinamide <=> Tetrahydrofolate + 5'-Phosphoribosyl-N-formylglycinamide (R04325, EC 2.1.2.2). Catalysed by phosphoribosylglycinamide formyltransferase 1: purN (J4P68_0037315).
(4) 5'-Phosphoribosyl-N-formylglycinamide => 2-(Formamido)-N1-(5'-phosphoribosyl)acetamidine. ATP + 5'-Phosphoribosyl-N-formylglycinamide + L-Glutamine + H2O <=> ADP + Orthophosphate + 2-(Formamido)-N1-(5'-phosphoribosyl)acetamidine + L-Glutamate (R04463, EC 6.3.5.3). Catalysed by phosphoribosylformylglycinamidine synthase subunit PurS: purS (J4P68_0005410); phosphoribosylformylglycinamidine synthase subunit PurQ / glutaminase: purQ (J4P68_0005400); phosphoribosylformylglycinamidine synthase subunit PurL: purL (J4P68_0005365).
(5) 2-(Formamido)-N1-(5'-phosphoribosyl)acetamidine => Aminoimidazole ribotide. ATP + 2-(Formamido)-N1-(5'-phosphoribosyl)acetamidine <=> ADP + Orthophosphate + Aminoimidazole ribotide (R04208, EC 6.3.3.1). Catalysed by phosphoribosylformylglycinamidine cyclo-ligase: purM (J4P68_0037310).
(6) Aminoimidazole ribotide => 5-Carboxyamino-1-(5-phospho-D-ribosyl)imidazole. ATP + Aminoimidazole ribotide + HCO3- <=> ADP + Orthophosphate + 5-Carboxyamino-1-(5-phospho-D-ribosyl)imidazole (R07404, EC 6.3.4.18). Catalysed by 5-(carboxyamino)imidazole ribonucleotide synthase: J4P68_0014135.
(7) 5-Carboxyamino-1-(5-phospho-D-ribosyl)imidazole <=> 1-(5-Phospho-D-ribosyl)-5-amino-4-imidazolecarboxylate (R07405, EC 5.4.99.18). Catalysed by 5-(carboxyamino)imidazole ribonucleotide mutase: purE (J4P68_0014130).
(8) 1-(5-Phospho-D-ribosyl)-5-amino-4-imidazolecarboxylate <=> 1-(5'-Phosphoribosyl)-5-amino-4-(N-succinocarboxamide)-imidazole. ATP + 1-(5-Phospho-D-ribosyl)-5-amino-4-imidazolecarboxylate + L-Aspartate <=> ADP + Orthophosphate + 1-(5'-Phosphoribosyl)-5-amino-4-(N-succinocarboxamide)-imidazole (R04591, EC 6.3.2.6). Catalysed by phosphoribosylaminoimidazole-succinocarboxamide synthase: J4P68_0005415, J4P68_0020290.
(9) 1-(5'-Phosphoribosyl)-5-amino-4-(N-succinocarboxamide)-imidazole <=> 1-(5'-Phosphoribosyl)-5-amino-4-imidazolecarboxamide. 1-(5'-Phosphoribosyl)-5-amino-4-(N-succinocarboxamide)-imidazole <=> Fumarate + 1-(5'-Phosphoribosyl)-5-amino-4-imidazolecarboxamide (R04559, EC 4.3.2.2). Catalysed by adenylosuccinate lyase: purB (J4P68_0005255), purB (J4P68_0005435).
(10) 1-(5'-Phosphoribosyl)-5-amino-4-imidazolecarboxamide => 1-(5'-Phosphoribosyl)-5-formamido-4-imidazolecarboxamide. 10-Formyltetrahydrofolate + 1-(5'-Phosphoribosyl)-5-amino-4-imidazolecarboxamide <=> Tetrahydrofolate + 1-(5'-Phosphoribosyl)-5-formamido-4-imidazolecarboxamide (R04560, EC 2.1.2.3). Catalysed by phosphoribosylaminoimidazolecarboxamide formyltransferase / IMP cyclohydrolase: purH (J4P68_0018985).
(11) 1-(5'-Phosphoribosyl)-5-formamido-4-imidazolecarboxamide <=> IMP. IMP + H2O <=> 1-(5'-Phosphoribosyl)-5-formamido-4-imidazolecarboxamide (R01127, EC 3.5.4.10). Catalysed by phosphoribosylaminoimidazolecarboxamide formyltransferase / IMP cyclohydrolase: purH.

Reaction sequence 2 (genes listed for only part of it):
(1) AMP => IMP. Reaction R00181. No gene is listed for this step.
(2) IMP => Inosine. IMP + H2O <=> Inosine + Orthophosphate (R01126, EC 3.1.3.5). Catalysed by 5'-nucleotidase: J4P68_0027445, J4P68_0030210; 5'/3'-nucleotidase: surE (J4P68_0038685).
(3) From the substrate of step 1: AMP => Adenosine. AMP + H2O <=> Adenosine + Orthophosphate (R00183, EC 3.1.3.5). Catalysed by 5'-nucleotidase: J4P68_0027445, J4P68_0030210; 5'/3'-nucleotidase: surE.
(4) Adenosine => Inosine. Adenosine + H2O <=> Inosine + Ammonia (R01560, EC 3.5.4.4). Catalysed by purine-nucleoside/S-methyl-5'-thioadenosine phosphorylase / adenosine deaminase: pgeF (J4P68_0011745).
(5) Inosine <=> Hypoxanthine. Inosine + Orthophosphate <=> Hypoxanthine + alpha-D-Ribose 1-phosphate (R01863, EC 2.4.2.1). Catalysed by purine-nucleoside/S-methyl-5'-thioadenosine phosphorylase / adenosine deaminase: pgeF.
(6) Hypoxanthine => Xanthine. Hypoxanthine + NAD+ + H2O <=> Xanthine + NADH + H+ (R01768, EC 1.17.1.4). Catalysed by xanthine dehydrogenase YagR molybdenum-binding subunit: J4P68_0009995; xanthine dehydrogenase YagS FAD-binding subunit: J4P68_0010000, J4P68_0011530; xanthine dehydrogenase YagT iron-sulfur-binding subunit: J4P68_0010005.
(7) Xanthine => Urate. Xanthine + NAD+ + H2O <=> Urate + NADH + H+ (R02103, EC 1.17.1.4). Catalysed by xanthine dehydrogenase YagR molybdenum-binding subunit: J4P68_0009995; xanthine dehydrogenase YagS FAD-binding subunit: J4P68_0010000, J4P68_0011530; xanthine dehydrogenase YagT iron-sulfur-binding subunit: J4P68_0010005.

Reaction sequence 3:
(1) IMP => Xanthosine 5'-phosphate. IMP + NAD+ + H2O <=> Xanthosine 5'-phosphate + NADH + H+ (R01130, EC 1.1.1.205). Catalysed by IMP dehydrogenase: guaB (J4P68_0036050).
(2) Xanthosine 5'-phosphate => GMP. ATP + Xanthosine 5'-phosphate + Ammonia <=> AMP + Diphosphate + GMP (R01230, EC 6.3.5.2). Catalysed by GMP synthase (glutamine-hydrolysing): J4P68_0018830, guaA (J4P68_0036105). Alternatively: ATP + Xanthosine 5'-phosphate + L-Glutamine + H2O <=> AMP + Diphosphate + GMP + L-Glutamate (R01231, EC 6.3.5.2). Catalysed by GMP synthase (glutamine-hydrolysing): J4P68_0018830, guaA.
(3) GMP <=> GDP. ATP + GMP <=> ADP + GDP (R00332, EC 2.7.4.8). Catalysed by guanylate kinase: gmk (J4P68_0037205).
(4) GDP <=> GTP. ATP + GDP <=> ADP + GTP (R00330, EC 2.7.4.6). Catalysed by nucleoside-diphosphate kinase: ndk (J4P68_0037280).

Reaction sequence 4:
(1) IMP => N6-(1,2-Dicarboxyethyl)-AMP. GTP + IMP + L-Aspartate <=> GDP + Orthophosphate + N6-(1,2-Dicarboxyethyl)-AMP (R01135, EC 6.3.4.4). Catalysed by adenylosuccinate synthase: J4P68_0021450, J4P68_0027085.
(2) N6-(1,2-Dicarboxyethyl)-AMP => AMP. N6-(1,2-Dicarboxyethyl)-AMP <=> Fumarate + AMP (R01083, EC 4.3.2.2). Catalysed by adenylosuccinate lyase: purB.
(3) AMP <=> ADP. ATP + AMP <=> 2 ADP (R00127, EC 2.7.4.3). Catalysed by adenylate kinase: J4P68_0003065, J4P68_0017420.
(4) ADP <=> ATP. ATP + NDP <=> ADP + Nucleoside triphosphate (R00331, EC 2.7.4.6). Catalysed by nucleoside-diphosphate kinase: ndk.

Reaction sequence 5:
(1) ADP => dADP. dADP + Thioredoxin disulfide + H2O <=> Thioredoxin + ADP (R02017, EC 1.17.4.1). Catalysed by ribonucleoside-diphosphate reductase alpha chain: J4P68_0024820, J4P68_0037875; ribonucleoside-diphosphate reductase beta chain: J4P68_0024825.
(2) dADP <=> dATP. ATP + dADP <=> ADP + dATP (R01137, EC 2.7.4.6). Catalysed by nucleoside-diphosphate kinase: ndk.
(3) New starting compound: GDP => dGDP. dGDP + Thioredoxin disulfide + H2O <=> GDP + Thioredoxin (R02019, EC 1.17.4.1). Catalysed by ribonucleoside-diphosphate reductase alpha chain: J4P68_0024820, J4P68_0037875; ribonucleoside-diphosphate reductase beta chain: J4P68_0024825.
(4) dGDP <=> dGTP. ATP + dGDP <=> ADP + dGTP (R01857, EC 2.7.4.6). Catalysed by nucleoside-diphosphate kinase: ndk.
(5) New starting compound: CDP => dCDP. dCDP + Thioredoxin disulfide + H2O <=> Thioredoxin + CDP (R02024, EC 1.17.4.1). Catalysed by ribonucleoside-diphosphate reductase alpha chain: J4P68_0024820, J4P68_0037875; ribonucleoside-diphosphate reductase beta chain: J4P68_0024825.
(6) dCDP => dCTP. ATP + dCDP <=> ADP + dCTP (R02326, EC 2.7.4.6). Catalysed by nucleoside-diphosphate kinase: ndk.
(7) New starting compound: UDP => dUDP. dUDP + Thioredoxin disulfide + H2O <=> Thioredoxin + UDP (R02018, EC 1.17.4.1). Catalysed by ribonucleoside-diphosphate reductase alpha chain: J4P68_0024820, J4P68_0037875; ribonucleoside-diphosphate reductase beta chain: J4P68_0024825.
(8) dUDP => dUTP. ATP + dUDP <=> ADP + dUTP (R02331, EC 2.7.4.6). Catalysed by nucleoside-diphosphate kinase: ndk.

Reaction sequence 6 (genes listed for only part of it):
(1) Xanthine => Urate. Reaction R02103 (J4P68_0009995, J4P68_0010000, J4P68_0011530, J4P68_0010005), as in step 7 of reaction sequence 2.
(2) Urate => 5-Hydroxyisourate. Urate + Oxygen + H2O <=> 5-Hydroxyisourate + Hydrogen peroxide (R02106, EC 1.7.3.3). Catalysed by urate oxidase: pucL (J4P68_0017380).
(3) 5-Hydroxyisourate => 5-Hydroxy-2-oxo-4-ureido-2,5-dihydro-1H-imidazole-5-carboxylate. Reaction R06601. No gene is listed for this step.
(4) 5-Hydroxy-2-oxo-4-ureido-2,5-dihydro-1H-imidazole-5-carboxylate => (S)-Allantoin. 5-Hydroxy-2-oxo-4-ureido-2,5-dihydro-1H-imidazole-5-carboxylate <=> (S)-Allantoin + CO2 (R06604, EC 4.1.1.97). Catalysed by 2-oxo-4-hydroxy-4-carboxy-5-ureidoimidazoline decarboxylase: uraD (J4P68_0017385).
(5) (S)-Allantoin <=> Allantoate. (S)-Allantoin + H2O <=> Allantoate (R02425, EC 3.5.2.5). Catalysed by allantoinase: puuE (J4P68_0030530).
(6) Allantoate <=> Urea. Reaction R02422. No gene is listed for this step.

Reaction sequence 7 (genes listed for only part of it):
(1) GMP => Guanosine. GMP + H2O <=> Guanosine + Orthophosphate (R01227, EC 3.1.3.5). Catalysed by 5'-nucleotidase: J4P68_0027445, J4P68_0030210; 5'/3'-nucleotidase: surE.
(2) Guanosine <=> Guanine. Guanosine + Orthophosphate <=> Guanine + alpha-D-Ribose 1-phosphate (R02147, EC 2.4.2.1). Catalysed by purine-nucleoside/S-methyl-5'-thioadenosine phosphorylase / adenosine deaminase: pgeF.
(3) Guanine => Xanthine. Reaction R01676. No gene is listed for this step.
(4) Xanthine => Urate. Reaction R02103 (J4P68_0009995, J4P68_0010000, J4P68_0011530, J4P68_0010005), as in step 7 of reaction sequence 2.

Further reactions:
D-Ribose 5-phosphate => 5-Phospho-alpha-D-ribose 1-diphosphate. ATP + D-Ribose 5-phosphate <=> AMP + 5-Phospho-alpha-D-ribose 1-diphosphate (R01049, EC 2.7.6.1). Catalysed by ribose-phosphate pyrophosphokinase: J4P68_0011760, J4P68_0035035.
1-(5'-Phosphoribosyl)-5-amino-4-imidazolecarboxamide <=> 5-Amino-4-imidazolecarboxyamide. 1-(5'-Phosphoribosyl)-5-amino-4-imidazolecarboxamide + Diphosphate <=> 5-Amino-4-imidazolecarboxyamide + 5-Phospho-alpha-D-ribose 1-diphosphate (R04378, EC 2.4.2.7). Catalysed by adenine phosphoribosyltransferase: J4P68_0029150.
AMP => Adenine. AMP + H2O <=> Adenine + D-Ribose 5-phosphate (R00182, EC 3.2.2.4). Catalysed by AMP nucleosidase: J4P68_0004990.
dAMP <=> dADP. ATP + dAMP <=> ADP + dADP (R01547, EC 2.7.4.3). Catalysed by adenylate kinase: J4P68_0003065, J4P68_0017420.
dAMP <=> Deoxyadenosine. dAMP + H2O <=> Deoxyadenosine + Orthophosphate (R02088, EC 3.1.3.5, 3.1.3.89). Catalysed by 5'-nucleotidase: J4P68_0027445, J4P68_0030210; 5'/3'-nucleotidase: surE; 5'-nucleotidase: J4P68_0009095.
AMP <=> Adenine. AMP + Diphosphate <=> Adenine + 5-Phospho-alpha-D-ribose 1-diphosphate (R00190, EC 2.4.2.7). Catalysed by adenine phosphoribosyltransferase: J4P68_0029150.
Adenosine <=> Adenine. Adenosine + Orthophosphate <=> Adenine + alpha-D-Ribose 1-phosphate (R01561, EC 2.4.2.1). Catalysed by purine-nucleoside/S-methyl-5'-thioadenosine phosphorylase / adenosine deaminase: pgeF.
Xanthine => Xanthosine 5'-phosphate. Xanthosine 5'-phosphate + Diphosphate <=> Xanthine + 5-Phospho-alpha-D-ribose 1-diphosphate (R02142, EC 2.4.2.22). Catalysed by xanthine phosphoribosyltransferase: gpt (J4P68_0004775).
Xanthosine 5'-phosphate => Xanthosine. Xanthosine 5'-phosphate + H2O <=> Xanthosine + Orthophosphate (R02719, EC 3.1.3.5). Catalysed by 5'-nucleotidase: J4P68_0027445, J4P68_0030210; 5'/3'-nucleotidase: surE.
(S)-Allantoin <=> (R)(-)-Allantoin (R03925, EC 5.1.99.3). Catalysed by allantoin racemase: J4P68_0002435, J4P68_0021735.
Allantoate => (S)-Ureidoglycine. Allantoate + H2O <=> (S)-Ureidoglycine + Ammonia + CO2 (R02423, EC 3.5.3.9). Catalysed by allantoate deiminase: J4P68_0030560.
Urea => HCO3- + Ammonia. Urea + 2 H2O <=> HCO3- + 2 Ammonia (R13420, EC 3.5.1.5). Catalysed by urease subunit alpha: ureC (J4P68_0023400); urease subunit beta: J4P68_0023385; urease subunit gamma: J4P68_0023380.
Carbamoyl phosphate => HCO3- + Ammonia. ATP + Ammonia + HCO3- <=> ADP + Carbamoyl phosphate + H2O (R00150, EC 2.7.2.2). Catalysed by carbamate kinase: arcC (J4P68_0003500).
Oxamate => Oxalate + Ammonia. Oxamate + H2O <=> Oxalate + Ammonia (R11617, EC 3.5.1.126). Catalysed by oxamate amidohydrolase: J4P68_0003555.
ATP => AMP. ATP + H2O <=> AMP + Diphosphate (R00087, EC 3.6.1.9). Catalysed by nucleoside triphosphate diphosphatase: mazG (J4P68_0039625).
ATP => 3',5'-Cyclic AMP. ATP <=> 3',5'-Cyclic AMP + Diphosphate (R00089, EC 4.6.1.1). Catalysed by adenylate cyclase: J4P68_0001780, J4P68_0003930, J4P68_0005070, J4P68_0008120, J4P68_0008340, J4P68_0010525, J4P68_0013330, J4P68_0014215, J4P68_0020685, J4P68_0022130, J4P68_0030155, J4P68_0031685.
3',5'-Cyclic AMP => AMP. 3',5'-Cyclic AMP + H2O <=> AMP (R00191, EC 3.1.4.53). Catalysed by 3',5'-cyclic-AMP phosphodiesterase: J4P68_0006620, J4P68_0007045.
Guanine => GMP. GMP + Diphosphate <=> Guanine + 5-Phospho-alpha-D-ribose 1-diphosphate (R01229, EC 2.4.2.22). Catalysed by xanthine phosphoribosyltransferase: gpt.
dGTP => dGMP. dGTP + H2O <=> dGMP + Diphosphate (R01855, EC 3.6.1.-). Catalysed by XTP/dITP diphosphohydrolase: rdgB (J4P68_0019455).
dGMP <=> Deoxyguanosine. dGMP + H2O <=> Deoxyguanosine + Orthophosphate (R01968, EC 3.1.3.5, 3.1.3.89). Catalysed by 5'-nucleotidase: J4P68_0027445, J4P68_0030210; 5'/3'-nucleotidase: surE; 5'-nucleotidase: J4P68_0009095.
dGMP <=> dGDP. ATP + dGMP <=> ADP + dGDP (R02090, EC 2.7.4.8). Catalysed by guanylate kinase: gmk.
N6-Succino-2-amino-2'-deoxyadenylate => dZMP. N6-Succino-2-amino-2'-deoxyadenylate <=> dZMP + Fumarate (R12851, EC 4.3.2.2). Catalysed by adenylosuccinate lyase: purB.
dZMP => dZDP. dZMP + ATP <=> dZDP + ADP (R12852, EC 2.7.4.8). Catalysed by guanylate kinase: gmk.
dZDP => dZTP. dZDP + ATP <=> dZTP + ADP (R12853, EC 2.7.4.6). Catalysed by nucleoside-diphosphate kinase: ndk.
dGTP => Deoxyguanosine. dGTP + H2O <=> Deoxyguanosine + Triphosphate (R01856, EC 3.1.5.1). Catalysed by dGTPase: J4P68_0038630.
GTP => GMP. GTP + H2O <=> GMP + Diphosphate (R00426, EC 3.6.1.9). Catalysed by nucleoside triphosphate diphosphatase: mazG.
GTP => Guanosine 3'-diphosphate 5'-triphosphate. ATP + GTP <=> AMP + Guanosine 3'-diphosphate 5'-triphosphate (R00429, EC 2.7.6.5). Catalysed by GTP diphosphokinase / guanosine-3',5'-bis(diphosphate) 3'-diphosphatase: J4P68_0001840.
Guanosine 3'-diphosphate 5'-triphosphate <=> Guanosine 3',5'-bis(diphosphate). Guanosine 3'-diphosphate 5'-triphosphate + H2O <=> Guanosine 3',5'-bis(diphosphate) + Orthophosphate (R03409, EC 3.6.1.11, 3.6.1.40). Catalysed by exopolyphosphatase / guanosine-5'-triphosphate,3'-diphosphate pyrophosphatase: J4P68_0036015, ppx (J4P68_0037290).
Guanosine 3',5'-bis(diphosphate) <=> GDP. Guanosine 3',5'-bis(diphosphate) + H2O <=> GDP + Diphosphate (R00336, EC 3.1.7.2). Catalysed by GTP diphosphokinase / guanosine-3',5'-bis(diphosphate) 3'-diphosphatase: J4P68_0001840.
GTP => 3',5'-Cyclic GMP. GTP <=> 3',5'-Cyclic GMP + Diphosphate (R00434, EC 4.6.1.1). Catalysed by adenylate cyclase: J4P68_0001780, J4P68_0003930, J4P68_0005070, J4P68_0008120, J4P68_0008340, J4P68_0010525, J4P68_0013330, J4P68_0014215, J4P68_0020685, J4P68_0022130, J4P68_0030155, J4P68_0031685.
IDP <=> ITP. ATP + IDP <=> ADP + ITP (R00722, EC 2.7.4.6). Catalysed by nucleoside-diphosphate kinase: ndk.
ITP => IMP. ITP + H2O <=> IMP + Diphosphate (R00720, EC 3.6.1.66). Catalysed by XTP/dITP diphosphohydrolase: rdgB; nucleoside triphosphate diphosphatase: mazG.
alpha-D-Ribose 1-phosphate <=> D-Ribose 5-phosphate (R01057, EC 5.4.2.2). Catalysed by phosphoglucomutase: pgm (J4P68_0010650); phosphomannomutase / phosphoglucomutase: J4P68_0016705.
XTP => Xanthosine 5'-phosphate. XTP + H2O <=> Xanthosine 5'-phosphate + Diphosphate (R02720, EC 3.6.1.66). Catalysed by XTP/dITP diphosphohydrolase: rdgB.
dIDP <=> dITP. ATP + dIDP <=> ADP + dITP (R03530, EC 2.7.4.6). Catalysed by nucleoside-diphosphate kinase: ndk.
dITP => 2'-Deoxyinosine 5'-phosphate. dITP + H2O <=> 2'-Deoxyinosine 5'-phosphate + Diphosphate (R03531, EC 3.6.1.66). Catalysed by XTP/dITP diphosphohydrolase: rdgB.
2',3'-Cyclic AMP => 3'-AMP. 2',3'-Cyclic AMP + H2O <=> 3'-AMP (R03537, EC 3.1.4.16). Catalysed by 2',3'-cyclic-nucleotide 2'-phosphodiesterase: J4P68_0013335.
3'-AMP => Adenosine. 3'-AMP + H2O <=> Adenosine + Orthophosphate (R01562, EC 3.1.3.6). Catalysed by 5'/3'-nucleotidase: surE.
2',3'-Cyclic GMP => Guanosine 3'-phosphate. 2',3'-Cyclic GMP + H2O <=> Guanosine 3'-phosphate (R05135, EC 3.1.4.16). Catalysed by 2',3'-cyclic-nucleotide 2'-phosphodiesterase: J4P68_0013335.
Guanosine 3'-phosphate => Guanosine. Guanosine 3'-phosphate + H2O <=> Guanosine + Orthophosphate (R02148, EC 3.1.3.6). Catalysed by 5'/3'-nucleotidase: surE.
Sulfate => Adenylyl sulfate. ATP + Sulfate <=> Diphosphate + Adenylyl sulfate (R00529, EC 2.7.7.4). Catalysed by bifunctional enzyme CysN/CysC: cysC (J4P68_0023570); sulfate adenylyltransferase subunit 2: J4P68_0023575.
Adenylyl sulfate => 3'-Phosphoadenylyl sulfate. ATP + Adenylyl sulfate <=> ADP + 3'-Phosphoadenylyl sulfate (R00509, EC 2.7.1.25). Catalysed by bifunctional enzyme CysN/CysC: cysC.

Name of this pathway: Purine metabolism - Bradyrhizobium quebecense
KEGG pathway bqb00230
Class: Metabolism > Nucleotide metabolism

Modules complete in this genome:
De novo purine biosynthesis, PRPP + glutamine => IMP (M00048)
Adenine ribonucleotide biosynthesis, IMP => ADP,ATP (M00049)
Guanine ribonucleotide biosynthesis, IMP => GDP,GTP (M00050)
Deoxyribonucleotide biosynthesis, ADP/GDP/CDP/UDP => dATP/dGTP/dCTP/dUTP (M00053)
PRPP biosynthesis, ribose-5P => PRPP (M00005)
Adenine ribonucleotide degradation, AMP => Urate (M00958)
